# Thiamine metabolism - Pedobacter cryoconitis
KEGG pathway pcm00730
Organism: Pedobacter cryoconitis (Prokaryotes > Bacteria > Bacteroidota > Pedobacter)
Projected from a reference pathway through KEGG orthologs, so not all of it need apply to this organism.
Class: Metabolism > Metabolism of cofactors and vitamins

Thiamine biosynthesis, prokaryotes, AIR (+ DXP/tyrosine) => TMP/TPP (module M00127, partly present):
Step 1: Sulfur-carrier protein => Adenylyl-[sulfur-carrier protein]. Reaction R07459. No gene is listed for this step.
Step 2: Adenylyl-[sulfur-carrier protein] => Thiocarboxy-[sulfur-carrier protein]. Reaction R07461. No gene is listed for this step.
Step 3: New starting compound: L-Tyrosine => Iminoglycine. L-Tyrosine + S-Adenosyl-L-methionine + Reduced acceptor <=> Iminoglycine + 4-Cresol + 5'-Deoxyadenosine + L-Methionine + Acceptor (R10246, EC 4.1.99.19). Catalysed by 2-iminoacetate synthase: AY601_3157.
Step 4: 1-Deoxy-D-xylulose 5-phosphate + Iminoglycine + Thiocarboxy-[sulfur-carrier protein] => 2-[(2R,5Z)-2-Carboxy-4-methylthiazol-5(2H)-ylidene]ethyl phosphate. 1-Deoxy-D-xylulose 5-phosphate + Iminoglycine + Thiocarboxy-[sulfur-carrier protein] <=> 2-[(2R,5Z)-2-Carboxy-4-methylthiazol-5(2H)-ylidene]ethyl phosphate + Sulfur-carrier protein + 2 H2O (R10247, EC 2.8.1.10). Catalysed by thiazole synthase: AY601_3158.
Step 5: 2-[(2R,5Z)-2-Carboxy-4-methylthiazol-5(2H)-ylidene]ethyl phosphate => 2-(2-Carboxy-4-methylthiazol-5-yl)ethyl phosphate. Reaction R09977. No gene is listed for this step.
Step 6: New starting compound: Aminoimidazole ribotide => 4-Amino-2-methyl-5-(phosphooxymethyl)pyrimidine. Aminoimidazole ribotide + S-Adenosyl-L-methionine <=> 4-Amino-2-methyl-5-(phosphooxymethyl)pyrimidine + 5'-Deoxyadenosine + L-Methionine + Formate + CO (R03472, EC 4.1.99.17). Catalysed by phosphomethylpyrimidine synthase: AY601_3161.
Step 7: 4-Amino-2-methyl-5-(phosphooxymethyl)pyrimidine => 4-Amino-5-hydroxymethyl-2-methylpyrimidine diphosphate. ATP + 4-Amino-2-methyl-5-(phosphooxymethyl)pyrimidine <=> ADP + 4-Amino-5-hydroxymethyl-2-methylpyrimidine diphosphate (R04509, EC 2.7.4.7). Catalysed by hydroxymethylpyrimidine/phosphomethylpyrimidine kinase: AY601_0974.
Step 8: 4-Amino-5-hydroxymethyl-2-methylpyrimidine diphosphate + 2-(2-Carboxy-4-methylthiazol-5-yl)ethyl phosphate => Thiamin monophosphate. 4-Amino-5-hydroxymethyl-2-methylpyrimidine diphosphate + 2-(2-Carboxy-4-methylthiazol-5-yl)ethyl phosphate <=> Thiamin monophosphate + Diphosphate + CO2 (R10712, EC 2.5.1.3). Catalysed by thiamine-phosphate pyrophosphorylase: AY601_3159, AY601_3160, AY601_4006.
Step 9: Thiamin monophosphate => Thiamin diphosphate. ATP + Thiamin monophosphate <=> ADP + Thiamin diphosphate (R00617, EC 2.7.4.16). Catalysed by thiamine-monophosphate kinase: AY601_4210.

Thiamine salvage pathway, HMP/HET => TMP (module M00899, partly present):
Step 1: 5-(2-Hydroxyethyl)-4-methylthiazole => 4-Methyl-5-(2-phosphooxyethyl)thiazole. Reaction R04448. No gene is listed for this step.
Step 2: New starting compound: 4-Amino-5-hydroxymethyl-2-methylpyrimidine => 4-Amino-2-methyl-5-(phosphooxymethyl)pyrimidine. ATP + 4-Amino-5-hydroxymethyl-2-methylpyrimidine <=> ADP + 4-Amino-2-methyl-5-(phosphooxymethyl)pyrimidine (R03471, EC 2.7.1.49). Catalysed by hydroxymethylpyrimidine/phosphomethylpyrimidine kinase: AY601_0974.
Step 3: 4-Amino-2-methyl-5-(phosphooxymethyl)pyrimidine => 4-Amino-5-hydroxymethyl-2-methylpyrimidine diphosphate. Reaction R04509 (AY601_0974), as in step 7 of module M00127.
Step 4: 4-Amino-5-hydroxymethyl-2-methylpyrimidine diphosphate + 4-Methyl-5-(2-phosphooxyethyl)thiazole => Thiamin monophosphate. 4-Amino-5-hydroxymethyl-2-methylpyrimidine diphosphate + 4-Methyl-5-(2-phosphooxyethyl)thiazole <=> Diphosphate + Thiamin monophosphate (R03223, EC 2.5.1.3). Catalysed by thiamine-phosphate pyrophosphorylase: AY601_3159, AY601_3160, AY601_4006.

Further reactions:
Thiamin monophosphate => Thiamine. Thiamin monophosphate + H2O <=> Thiamine + Orthophosphate (R02135, EC 3.1.3.1, 3.1.3.100). Catalysed by alkaline phosphatase: AY601_3723, AY601_3759; ribosome biogenesis GTPase / thiamine phosphate phosphatase: AY601_4631.
Thiamin diphosphate => Thiamin monophosphate. Thiamin diphosphate + H2O <=> Thiamin monophosphate + Orthophosphate (R00615, EC 3.6.1.-). Catalysed by ribosome biogenesis GTPase / thiamine phosphate phosphatase: AY601_4631.
Thiamin diphosphate => Thiamin triphosphate. Thiamin diphosphate + ADP <=> Thiamin triphosphate + AMP (R11319, EC 2.7.4.3). Catalysed by adenylate kinase: AY601_5038.
D-Glyceraldehyde 3-phosphate + Pyruvate => 1-Deoxy-D-xylulose 5-phosphate. Pyruvate + D-Glyceraldehyde 3-phosphate <=> 1-Deoxy-D-xylulose 5-phosphate + CO2 (R05636, EC 2.2.1.7). Catalysed by 1-deoxy-D-xylulose-5-phosphate synthase: AY601_4576.
[Enzyme]-cysteine + L-Cysteine => [Enzyme]-S-sulfanylcysteine. [Enzyme]-cysteine + L-Cysteine <=> [Enzyme]-S-sulfanylcysteine + L-Alanine (R07460, EC 2.8.1.7). Catalysed by cysteine desulfurase: AY601_1237, AY601_2550, AY601_3084.

Compounds on the reference map, across all species:
NAD+; Pyridoxal phosphate; Pyruvate; Glycine; Thiamin diphosphate; L-Tyrosine; L-Cysteine; D-Glyceraldehyde 3-phosphate; Thiamine; Thiamin monophosphate; 4-Amino-5-hydroxymethyl-2-methylpyrimidine; Thiamine acetic acid; Thiamin triphosphate; Aminoimidazole ribotide; 5-(2-Hydroxyethyl)-4-methylthiazole; 4-Methyl-5-(2-phosphooxyethyl)thiazole; 4-Amino-2-methyl-5-(phosphooxymethyl)pyrimidine; 4-Amino-5-hydroxymethyl-2-methylpyrimidine diphosphate; Thiamine aldehyde; 1-Deoxy-D-xylulose 5-phosphate; Iminoglycine; Sulfur-carrier protein; [Enzyme]-cysteine; [Enzyme]-S-sulfanylcysteine; Adenylyl-[sulfur-carrier protein]; Thiocarboxy-[sulfur-carrier protein]; N-Formyl-4-amino-5-aminomethyl-2-methylpyrimidine; 2-[(2R,5Z)-2-Carboxy-4-methylthiazol-5(2H)-ylidene]ethyl phosphate; 2-(2-Carboxy-4-methylthiazol-5-yl)ethyl phosphate; 4-Amino-5-aminomethyl-2-methylpyrimidine; ADP-5-ethyl-4-methylthiazole-2-carboxylate

Related pathways:
Glycolysis / Gluconeogenesis; Purine metabolism; Glycine, serine and threonine metabolism; Cysteine and methionine metabolism; Phenylalanine, tyrosine and tryptophan biosynthesis; Vitamin B6 metabolism
